Organism: Streptosporangium roseum DSM 43021. Proteins placed by automatic annotation (unreviewed entries).

Other members. Genes: pup (Sros_5879, D2ATV9)

Pathway: proteasomal Pup-dependent pathway (protein degradation) in Streptosporangium roseum DSM 43021.
